Chromatin organisation > DNA methylation > ROS1-mediated DNA demethylation > methylcytosine-specific DNA glycosylase (ROS1)
Eucalyptus grandis, MapMan bin assignment (PLAZA 5.0)

Identifier: 12.5.3.1
Parent bin: Chromatin organisation > DNA methylation > ROS1-mediated DNA demethylation

Genes assigned to this bin (3):
- LOC104423394 (transcriptional activator DEMETER)
- LOC104421739 (transcriptional activator DEMETER)
- LOC104438454 (protein ROS1A)
